Organism: Calamus simplicifolius
Source: MapMan bin assignment (PLAZA 5.0)

Subgroup 1 (57):
CALSI_Maker00034289, CALSI_Maker00005585, CALSI_Maker00026055, CALSI_Maker00013712, CALSI_Maker00026952, CALSI_Maker00021728, CALSI_Maker00032818, CALSI_Maker00041359, CALSI_Maker00037353, CALSI_Maker00012124, CALSI_Maker00022569, CALSI_Maker00042800, CALSI_Maker00025789, CALSI_Maker00039440, CALSI_Maker00010216, CALSI_Maker00009273, CALSI_Maker00003704, CALSI_Maker00041923, CALSI_Maker00017578, CALSI_Maker00047412, CALSI_Maker00012896, CALSI_Maker00029450, CALSI_Maker00021948, CALSI_Maker00011224, CALSI_Maker00021527,
CALSI_Maker00013688, CALSI_Maker00010042, CALSI_Maker00043691, CALSI_Maker00001883, CALSI_Maker00031563, CALSI_Maker00026660, CALSI_Maker00024666, CALSI_Maker00026577, CALSI_Maker00044934, CALSI_Maker00039443, CALSI_Maker00032682, CALSI_Maker00009003, CALSI_Maker00026716, CALSI_Maker00018993, CALSI_Maker00011248, CALSI_Maker00005109, CALSI_Maker00011232, CALSI_Maker00016080, CALSI_Maker00050703, CALSI_Maker00039211, CALSI_Maker00023187, CALSI_Maker00029043, CALSI_Maker00027287, CALSI_Maker00040892, CALSI_Maker00039269,
CALSI_Maker00049843, CALSI_Maker00028698, CALSI_Maker00021395, CALSI_Maker00032594, CALSI_Maker00046755, CALSI_Maker00028541, CALSI_Maker00013161

SUMO (8):
CALSI_Maker00000433, CALSI_Maker00014015, CALSI_Maker00026848, CALSI_Maker00034362, CALSI_Maker00038692, CALSI_Maker00045113, CALSI_Maker00049922, CALSI_Maker00050370

RUB (22):
CALSI_Maker00021696, CALSI_Maker00037998, CALSI_Maker00030955, CALSI_Maker00037846, CALSI_Maker00007103, CALSI_Maker00040441, CALSI_Maker00046162, CALSI_Maker00019818, CALSI_Maker00046755, CALSI_Maker00009569, CALSI_Maker00030973, CALSI_Maker00009348, CALSI_Maker00026577, CALSI_Maker00035307, CALSI_Maker00038462, CALSI_Maker00026055, CALSI_Maker00046750, CALSI_Maker00028698, CALSI_Maker00027893, CALSI_Maker00019836, CALSI_Maker00016080, CALSI_Maker00032074

MapMan bin: Protein homeostasis > ubiquitin-proteasome system > ubiquitin-fold protein deconjugation
Identifier: 19.2.3
Parent bin: Protein homeostasis > ubiquitin-proteasome system
Child terms with annotated genes: Protein homeostasis > ubiquitin-proteasome system > ubiquitin-fold protein deconjugation > ubiquitin deconjugation (57); Protein homeostasis > ubiquitin-proteasome system > ubiquitin-fold protein deconjugation > SUMO deconjugation (8); Protein homeostasis > ubiquitin-proteasome system > ubiquitin-fold protein deconjugation > RUB deconjugation (22)
